Ribosome 30S subunit in Nodularia spumigena UHCC 0039

Genome GCF_003054475.1 (Cyanobacteriota); 21 of 21 orthologous groups present.

- RpsA, Ribosomal protein S1 (COG0539): BMF81_RS00705 (WP_006194298.1, 383 aa), BMF81_RS15325 (WP_042203029.1, 300 aa)
- RpsB, Ribosomal protein S2 (COG0052): BMF81_RS06370 (WP_006196832.1, 263 aa)
- RpsC, Ribosomal protein S3 (COG0092): BMF81_RS07990 (WP_006196738.1, 258 aa)
- RpsD, Ribosomal protein S4 or related protein (COG0522): BMF81_RS03495 (WP_006198464.1, 202 aa)
- RpsE, Ribosomal protein S5 (COG0098): BMF81_RS07940 (WP_006196728.1, 174 aa)
- RpsF, Ribosomal protein S6 (COG0360): BMF81_RS06285 (WP_006199002.1, 113 aa)
- RpsG, Ribosomal protein S7 (COG0049): BMF81_RS10275 (WP_006196399.1, 156 aa)
- RpsH, Ribosomal protein S8 (COG0096): BMF81_RS07955 (WP_006196731.1, 133 aa)
- RpsI, Ribosomal protein S9 (COG0103): BMF81_RS07880 (WP_006196716.1, 138 aa)
- RpsJ, Ribosomal protein S10 (COG0051): BMF81_RS10260 (WP_006196404.1, 105 aa)
- RpsK, Ribosomal protein S11 (COG0100): BMF81_RS07905 (WP_006196721.1, 131 aa)
- RpsL, Ribosomal protein S12 (COG0048): BMF81_RS10280 (WP_006196398.1, 127 aa)
- RpsM, Ribosomal protein S13 (COG0099): BMF81_RS07910 (WP_006196722.1, 126 aa)
- RpsN, Ribosomal protein S14 (COG0199): BMF81_RS12415 (WP_107806394.1, 100 aa)
- RpsO, Ribosomal protein S15P/S13E (COG0184): BMF81_RS12835 (WP_006195034.1, 89 aa)
- RpsP, Ribosomal protein S16 (COG0228): BMF81_RS11170 (WP_006195663.1, 86 aa)
- RpsQ, Ribosomal protein S17 (COG0186): BMF81_RS07975 (WP_006196735.1, 83 aa)
- RpsR, Ribosomal protein S18 (COG0238): BMF81_RS12715 (WP_006195056.1, 71 aa)
- RpsS, Ribosomal protein S19 (COG0185): BMF81_RS08000 (WP_006196740.1, 92 aa)
- RpsT, Ribosomal protein S20 (COG0268): BMF81_RS10895 (WP_173403255.1, 99 aa)
- RpsU, Ribosomal protein S21 (COG0828): BMF81_RS02745 (WP_042201508.1, 58 aa), BMF81_RS03525 (WP_017803988.1, 62 aa)
